Spermidine biosynthesis in Roseomonas mucosa

Class: Amine and polyamine biosynthesis. Proteins placed by automatic annotation (unreviewed entries).

Sub-pathway: spermidine from putrescine
Step 1 of 1: spermidine synthase (EC 2.5.1.16). Genes: speE (APZ41_006635, A0A1S8D6N5)
  S-adenosyl 3-(methylsulfanyl)propylamine + putrescine = S-methyl-5'-thioadenosine + spermidine + H(+) [RHEA:12721]
